Carbohydrate metabolism > nucleotide sugar biosynthesis > nucleotide rhamnose biosynthesis > dTDP-rhamnose synthase (NRS-ER)
Utricularia gibba, MapMan bin assignment (PLAZA 5.0)

Identifier: 3.13.6.2
Parent bin: Carbohydrate metabolism > nucleotide sugar biosynthesis > nucleotide rhamnose biosynthesis

Genes assigned to this bin (1):
- unitig_744.g24327
